A KEGG organism pathway
Organism: Exiguobacterium marinum (Prokaryotes > Bacteria > Bacilli > Exiguobacterium)
Projected from a reference pathway through KEGG orthologs, so not all of it need apply to this organism.

Genes
mfd (PTI97_13900): transcription-repair coupling factor [K03723; EC 5.6.2.4]
uvrA (PTI97_10030): excinuclease ABC subunit UvrA [K03701]
uvrB (PTI97_10035): excinuclease ABC subunit UvrB [K03702]
uvrC (PTI97_04185): excinuclease ABC subunit UvrC [K03703]
pcrA (PTI97_02205): DNA helicase PcrA [K03657; EC 5.6.2.4]
polA (PTI97_09015): DNA polymerase I [K02335; EC 2.7.7.7]
ligA (PTI97_02210): NAD-dependent DNA ligase LigA [K01972; EC 6.5.1.2]

This pathway is Nucleotide excision repair - Exiguobacterium marinum.
KEGG pathway emm03420
Class: Genetic Information Processing > Replication and repair
